Organism: Mus musculus (translated from human by orthology)

Regulation collected from pathway and interaction resources:
1. Atm (Serine-protein kinase ATM) acts on [this gene product] [SPIKE; PMID 17525332]
2. Signalling regulators without a cited paper, each activates [this gene product]: Nek3 [PhosphoNetworks, Wang]
3. Myc (Myc proto-oncogene protein) induces transcription of [this gene product] [DoRothEA-A, HTRI, HTRIdb, RegNetwork, TRED, DoRothEA confidence A; PMID 12747840]
4. Binding partners, no direction known: Msh2 [BioGRID, ELM, HINT, SPIKE; PMID 35784486, 27037360, 33961781, 34591612, 18675275]

Target: Smarcad1
Identifier: Q04692
Protein name: SWI/SNF-related matrix-associated actin-dependent regulator of chromatin subfamily A containing DEAD/H box 1